A KEGG organism pathway
Organism: Macaca mulatta (rhesus monkey) (Eukaryotes > Animals > Mammals > Primates)
Derived from the reference map by orthology, which does not show that the pathway is active here.

Interactions and regulation (reference wiring, genes placed by orthology)
- Key: -> activation, -| inhibition, => induced expression, =| repressed expression, --- binding, -+- dissociation, ..> indirect effect, -/- lost interaction, ... state change.
- RPTOR --- MTOR
- MTOR --- MLST8
- the complex of RPTOR + MTOR + MLST8 -| the complex of ULK2 + ATG13 + ATG101 (phosphorylation)
- the complex of RPTOR + MTOR + MLST8 -> IGBP1/694663 [IGBP1]
- IGBP1/694663 [IGBP1] -> PPP2CB/PPP2CA
- PPP2CB/PPP2CA -| the complex of ULK2 + ATG13 + ATG101 (dephosphorylation)
- ULK2 -> ATG13
- ATG13 --- ATG101
- PIK3C3 -> 1-Phosphatidyl-D-myo-inositol (phosphorylation)
- ATG10 -> ATG12
- ATG5 --- ATG12
- ATG16L1 --- the complex of ATG12 + ATG5
- the complex of ATG16L1 + ATG12 + ATG5 -> GABARAPL2 group (GABARAPL2, GABARAP, GABARAPL1, 702827 [GABARAP]) (indirect effect)
- the complex of ATG16L1 + ATG12 + ATG5 -> ATG3
- ATG3 -> GABARAPL2 group
- ATG4C group (ATG4C, ATG4A, ATG4D, ATG4B) -> GABARAPL2 group
- ATG4C group -| the complex of GABARAPL2 group + Phosphatidylethanolamine
- ATG7 -> ATG12; GABARAPL2 group

Genes
- PIK3C3 (693918): phosphatidylinositol 3-kinase catalytic subunit type 3 [K00914; EC 2.7.1.137]
- PPP2CB (695118): serine/threonine-protein phosphatase 2A catalytic subunit beta isoform [K04382; EC 3.1.3.16]
- PPP2CA (710326): serine/threonine-protein phosphatase 2A catalytic subunit alpha isoform isoform X1 [K04382; EC 3.1.3.16]
- MTOR (106992736): serine/threonine-protein kinase mTOR [K07203; EC 2.7.11.1]
- RPTOR (712848): regulatory-associated protein of mTOR isoform X1 [K07204]
- MLST8 (695650): target of rapamycin complex subunit LST8 isoform X1 [K08266]
- ULK2 (710708): serine/threonine-protein kinase ULK2 isoform X1 [K08269; EC 2.7.11.1]
- ATG13 (714322): autophagy-related protein 13 isoform X8 [K08331]
- PIK3R4 (718012): phosphoinositide 3-kinase regulatory subunit 4 [K08333; EC 2.7.11.1]
- BECN1 (711649): Beclin-1 [K08334]
- BECN2 (715431): beclin-2 [K08334]
- ATG12 (696765): LOW QUALITY PROTEIN: ubiquitin-like protein ATG12 [K08336]
- ATG7 (696238): ubiquitin-like modifier-activating enzyme ATG7 [K08337]
- ATG5 (696874): autophagy protein 5 isoform X1 [K08339]
- 702827: GABA(A) receptor-associated protein [K08341]
- GABARAPL2 (714413): gamma-aminobutyric acid receptor-associated protein-like 2 [K08341]
- GABARAP (714597): gamma-aminobutyric acid receptor-associated protein [K08341]
- GABARAPL1 (717640): gamma-aminobutyric acid receptor-associated protein-like 1 [K08341]
- ATG4C (695606): cysteine protease ATG4C [K08342; EC 3.4.22.-]
- ATG4A (703367): cysteine protease ATG4A [K08342; EC 3.4.22.-]
- ATG4D (713111): cysteine protease ATG4D isoform X2 [K08342; EC 3.4.22.-]
- ATG4B (717813): cysteine protease ATG4B isoform X1 [K08342; EC 3.4.22.-]
- ATG3 (708305): ubiquitin-like-conjugating enzyme ATG3 [K08343]
- IGBP1 (694632): immunoglobulin-binding protein 1 [K17606]
- 694663: LOW QUALITY PROTEIN: immunoglobulin-binding protein 1 [K17606]
- ATG10 (711835): ubiquitin-like-conjugating enzyme ATG10 isoform X1 [K17888]
- ATG16L1 (714092): autophagy-related protein 16-1 [K17890]
- ATG2B (712467): autophagy-related protein 2 homolog B isoform X1 [K17906]
- ATG2A (717290): autophagy-related protein 2 homolog A isoform X5 [K17906]
- ATG9A (702263): autophagy-related protein 9A [K17907]
- ATG9B (714284): autophagy-related protein 9B [K17907]
- WIPI2 (702966): WD repeat domain phosphoinositide-interacting protein 2 isoform X1 [K17908]
- WIPI1 (718945): WD repeat domain phosphoinositide-interacting protein 1 isoform X1 [K17908]
- ATG101 (696954): autophagy-related protein 101 [K19730]

Name of this pathway: Autophagy - other - Macaca mulatta (rhesus monkey)
KEGG pathway mcc04136
Class: Cellular Processes > Transport and catabolism

Autophagy is a degradative pathway for the removal of cytoplasmic materials in eukaryotic cells, and is characterized by the formation of a double-membrane structure called the autophagosome, either in a housekeeping capacity or during stress and senescence. The process of autophagy could be divided into several stages: induction, vesicle nucleation, elongation and closure, and fusion and digestion. Most essential autophagic machineries are conserved throughout eukaryotes (see map04140 for animals and map04138 for fungi). This map is for other eukaryotes including plants and protists, where autophagy related genes (ATGs) play similar roles in the life cycle. However, autophagy has been relatively less studied in lower eukaryotes.
